2-deoxy-D-ribose 1-phosphate degradation in Streptohalobacillus salinus

Class: Carbohydrate degradation. Proteins placed by automatic annotation (unreviewed entries).

Sub-pathway: D-glyceraldehyde 3-phosphate and acetaldehyde from 2-deoxy-alpha-D-ribose 1-phosphate
Step 2 of 2: deoxyribose-phosphate aldolase (EC 4.1.2.4). Genes: deoC (DES38_11918, A0A2V3VXX1), deoC (DES38_10768, A0A2V3WBM8)
  2-deoxy-D-ribose 5-phosphate = D-glyceraldehyde 3-phosphate + acetaldehyde [RHEA:12821]
